Organism: Paraglaciecola psychrophila 170. Proteins placed by automatic annotation (unreviewed entries).

Sub-pathway: IMP from 5-formamido-1-(5-phospho-D-ribosyl)imidazole-4-carboxamide
Step 1 of 1: IMP cyclohydrolase (EC 3.5.4.10); phosphoribosylaminoimidazolecarboxamide formyltransferase (EC 2.1.2.3). Genes: purH (C427_5510, M4SAB2)
  IMP + H2O = 5-formamido-1-(5-phospho-D-ribosyl)imidazole-4-carboxamide [RHEA:18445]
  (6R)-10-formyltetrahydrofolate + 5-amino-1-(5-phospho-beta-D-ribosyl)imidazole-4-carboxamide = 5-formamido-1-(5-phospho-D-ribosyl)imidazole-4-carboxamide + (6S)-5,6,7,8-tetrahydrofolate [RHEA:22192]

Sub-pathway: N(1)-(5-phospho-D-ribosyl)glycinamide from 5-phospho-alpha-D-ribose 1-diphosphate
Step 1 of 2: amidophosphoribosyltransferase (EC 2.4.2.14). Genes: purF (C427_3331, K7ABN3)
  5-phospho-beta-D-ribosylamine + L-glutamate + diphosphate = 5-phospho-alpha-D-ribose 1-diphosphate + L-glutamine + H2O [RHEA:14905]
Step 2 of 2: phosphoribosylamine--glycine ligase (EC 6.3.4.13). Genes: purD (C427_5508, K7AY82)
  5-phospho-beta-D-ribosylamine + glycine + ATP = N(1)-(5-phospho-beta-D-ribosyl)glycinamide + ADP + phosphate + H(+) [RHEA:17453]

Sub-pathway: N(2)-formyl-N(1)-(5-phospho-D-ribosyl)glycinamide from N(1)-(5-phospho-D-ribosyl)glycinamide (10-formyl THF route)
Step 1 of 1: phosphoribosylglycinamide formyltransferase 1 (EC 2.1.2.2). Genes: purN (C427_2506, K7AP79)
  N(1)-(5-phospho-beta-D-ribosyl)glycinamide + (6R)-10-formyltetrahydrofolate = N(2)-formyl-N(1)-(5-phospho-beta-D-ribosyl)glycinamide + (6S)-5,6,7,8-tetrahydrofolate + H(+) [RHEA:15053]

Sub-pathway: 5-amino-1-(5-phospho-D-ribosyl)imidazole from N(2)-formyl-N(1)-(5-phospho-D-ribosyl)glycinamide
Step 1 of 2: phosphoribosylformylglycinamidine synthase (EC 6.3.5.3). Genes: purL (C427_3768, K7A9U3)
  N(2)-formyl-N(1)-(5-phospho-beta-D-ribosyl)glycinamide + L-glutamine + ATP + H2O = 2-formamido-N(1)-(5-O-phospho-beta-D-ribosyl)acetamidine + L-glutamate + ADP + phosphate + H(+) [RHEA:17129]
Step 2 of 2: phosphoribosylformylglycinamidine cyclo-ligase (EC 6.3.3.1). Genes: C427_2507 (M4RM29), C427_2508 (M4S1Q0)
  2-formamido-N(1)-(5-O-phospho-beta-D-ribosyl)acetamidine + ATP = 5-amino-1-(5-phospho-beta-D-ribosyl)imidazole + ADP + phosphate + H(+) [RHEA:23032]

Sub-pathway: 5-amino-1-(5-phospho-D-ribosyl)imidazole-4-carboxylate from 5-amino-1-(5-phospho-D-ribosyl)imidazole (N5-CAIR route)
Step 1 of 2: 5-(carboxyamino)imidazole ribonucleotide synthase (EC 6.3.4.18). Genes: purK (C427_0156, K7AAU7)
  5-amino-1-(5-phospho-beta-D-ribosyl)imidazole + hydrogencarbonate + ATP = 5-carboxyamino-1-(5-phospho-D-ribosyl)imidazole + ADP + phosphate + 2 H(+) [RHEA:19317]
Step 2 of 2: 5-(carboxyamino)imidazole ribonucleotide mutase (EC 5.4.99.18). Genes: purE (C427_0157, K6YYJ5)
  5-carboxyamino-1-(5-phospho-D-ribosyl)imidazole + H(+) = 5-amino-1-(5-phospho-D-ribosyl)imidazole-4-carboxylate [RHEA:13193]

Sub-pathway: 5-amino-1-(5-phospho-D-ribosyl)imidazole-4-carboxamide from 5-amino-1-(5-phospho-D-ribosyl)imidazole-4-carboxylate
Step 1 of 2: phosphoribosylaminoimidazolesuccinocarboxamide synthase (EC 6.3.2.6). Genes: purC (C427_2523, K7AP93)
  5-amino-1-(5-phospho-D-ribosyl)imidazole-4-carboxylate + L-aspartate + ATP = (2S)-2-[5-amino-1-(5-phospho-beta-D-ribosyl)imidazole-4-carboxamido]succinate + ADP + phosphate + 2 H(+) [RHEA:22628]
Step 2 of 2: adenylosuccinate lyase (EC 4.3.2.2). Genes: C427_1998 (K7AE21)
  (2S)-2-[5-amino-1-(5-phospho-beta-D-ribosyl)imidazole-4-carboxamido]succinate = 5-amino-1-(5-phospho-beta-D-ribosyl)imidazole-4-carboxamide + fumarate [RHEA:23920]
  N(6)-(1,2-dicarboxyethyl)-AMP = fumarate + AMP [RHEA:16853]

Sub-pathway: formate from 10-formyl-5,6,7,8-tetrahydrofolate
Step 1 of 1: formyltetrahydrofolate deformylase (EC 3.5.1.10). Genes: purU (C427_0415, K7AYH4)
  (6R)-10-formyltetrahydrofolate + H2O = (6S)-5,6,7,8-tetrahydrofolate + formate + H(+) [RHEA:19833]

Pathway: IMP biosynthesis via de novo pathway (purine metabolism) in Paraglaciecola psychrophila 170.
